One subsystem of Lactobacillus sp. N54.MGS-719 (Tjmoutinho/Lactobacillus), a genome-scale metabolic model of Lactobacillus sp.: 3 reactions and 3 genes.
The model file names no subsystems; reactions are grouped by the subsystem or pathway that their identifiers have in BiGG, VMH, KEGG or MetaCyc, so a group may be only a fragment of its pathway.

1. glutamate racemase, EC 5.1.1.3
   L-Glutamate <=> D-Glutamate  (cytosol)
   Genes: 1637512_._3_._peg_._1926 or 1637512_._3_._peg_._321

2. UDP-N-acetylmuramoyl-L-alanine:D-glutamate ligase(ADP-forming), EC 6.3.2.9
   ATP + D-Glutamate + UDP-N-acetylmuramoyl-L-alanine => ADP + Phosphate + H+ + UDP-N-acetylmuramoyl-L-alanyl-D-glutamate  (cytosol)
   Genes: 1637512_._3_._peg_._8

3. UDP-N-acetylmuramate:L-alanine ligase (ADP-forming), EC 6.3.2.8
   ATP + L-Alanine + UDP-MurNAc => ADP + Phosphate + H+ + UDP-N-acetylmuramoyl-L-alanine  (cytosol)

Subsystem: D-Glutamine and D-glutamate metabolism